CDP-diacylglycerol biosynthesis in Saccharomonospora glauca K62

Class: Phospholipid metabolism. Proteins placed by automatic annotation (unreviewed entries).

Sub-pathway: CDP-diacylglycerol from sn-glycerol 3-phosphate
Step 3 of 3: phosphatidate cytidylyltransferase (EC 2.7.7.41). Genes: SacglDRAFT_01080 (I1CZ90)
  a 1,2-diacyl-sn-glycero-3-phosphate + CTP + H(+) = a CDP-1,2-diacyl-sn-glycerol + diphosphate [RHEA:16229]
